Terpenoid backbone biosynthesis in Lachnospiraceae nov ERR2221389
Subsystem of AGORA2 Lachnospiraceae nov ERR2221389, a genome-scale metabolic model of Lachnospiraceae nov ERR2221389, version 2.01. It holds 14 reactions and 9 genes.
Reactions are grouped by the subsystem they have in other AGORA2 strains.

reaction | equation | compartment | EC | gene rule | PMID
DXPS: 1-deoxy-D-xylulose 5-phosphate synthase | Glyceraldehyde 3-phosphate + H+ + Pyruvate → CO2 + 1-deoxy-D-xylulose 5-phosphate | cytoplasm | 4.1.3.37 | ERR2221389.contigs.RAST.CDS.2865 | -
DXPRIr: 1-deoxy-D-xylulose reductoisomerase, reversible | 1-deoxy-D-xylulose 5-phosphate + H+ + NADPH ⇌ 2-C-methyl-D-erythritol 4-phosphate + NADP+ | cytoplasm | 1.1.1.267 | ERR2221389.contigs.RAST.CDS.3256 | -
MEPCT: 2-C-methyl-D-erythritol 4-phosphate cytidylyltransferase | 2-C-methyl-D-erythritol 4-phosphate + CTP + H+ → 4-(cytidine 5-diphospho)-2-C-methyl-D-erythritol + Diphosphate | cytoplasm | 2.7.7.60 | ERR2221389.contigs.RAST.CDS.1294 | -
CDPMEK: 4-(cytidine 5-diphospho)-2-C-methyl-D-erythritol kinase | 4-(cytidine 5-diphospho)-2-C-methyl-D-erythritol + ATP → 2-phospho-4-(cytidine 5-diphospho)-2-C-methyl-D-erythritol + ADP + H+ | cytoplasm | 2.7.1.148 | ERR2221389.contigs.RAST.CDS.829 | -
MECDPS: 2-C-methyl-D-erythritol 2,4-cyclodiphosphate synthase | 2-phospho-4-(cytidine 5-diphospho)-2-C-methyl-D-erythritol → 2-C-methyl-D-erythritol 2,4-cyclodiphosphate + CMP | cytoplasm | 4.6.1.12 | ERR2221389.contigs.RAST.CDS.679 | -
MECDPDH2: 2C-methyl-D-erythritol 2,4 cyclodiphosphate dehydratase | 2-C-methyl-D-erythritol 2,4-cyclodiphosphate + NADH → 1-hydroxy-2-methyl-2-(E)-butenyl 4-diphosphate + H2O + NAD+ | cytoplasm | 1.17.7.1 | ERR2221389.contigs.RAST.CDS.1148 | -
DMPPS: 1-hydroxy-2-methyl-2-(E)-butenyl 4-diphosphate reductase (dmpp) | 1-hydroxy-2-methyl-2-(E)-butenyl 4-diphosphate + H+ + NADH → Dimethylallyl diphosphate + H2O + NAD+ | cytoplasm | 1.17.1.2 | ERR2221389.contigs.RAST.CDS.1785 or ERR2221389.contigs.RAST.CDS.1786 | -
DMPPS2r: 4-hydroxy-3-methylbut-2-enyl diphosphate reductase (NADP), reversible | 1-hydroxy-2-methyl-2-(E)-butenyl 4-diphosphate + H+ + NADPH ⇌ Dimethylallyl diphosphate + H2O + NADP+ | cytoplasm | 1.17.1.2 | ERR2221389.contigs.RAST.CDS.1786 or ERR2221389.contigs.RAST.CDS.1785 | -
IPDPS: 1-hydroxy-2-methyl-2-(E)-butenyl 4-diphosphate reductase (ipdp) | 1-hydroxy-2-methyl-2-(E)-butenyl 4-diphosphate + H+ + NADH → H2O + Isopentenyl diphosphate + NAD+ | cytoplasm | 1.17.1.2 | ERR2221389.contigs.RAST.CDS.1785 or ERR2221389.contigs.RAST.CDS.1786 | -
GGTT: geranylgeranyltranstransferase | 2-trans,6-trans,10-trans-geranylgeranyl diphosphate(3-) + Isopentenyl diphosphate → all-trans-Pentaprenyl diphosphate + Diphosphate | cytoplasm | 2.5.1.81 | ERR2221389.contigs.RAST.CDS.5772 | -
PPTT: trans-pentaprenyltranstransferase | Isopentenyl diphosphate + all-trans-Pentaprenyl diphosphate → all-trans-Hexaprenyl diphosphate + Diphosphate | cytoplasm | 2.5.1.90 | ERR2221389.contigs.RAST.CDS.5772 | -
HEXTT: trans-hexaprenyltranstransferase | all-trans-Hexaprenyl diphosphate + Isopentenyl diphosphate → all-trans-Heptaprenyl diphosphate + Diphosphate | cytoplasm | 2.5.1.30 | unknown gene and ERR2221389.contigs.RAST.CDS.5772 | -
HETT: all-trans-Heptaprenyltransferase | all-trans-Heptaprenyl diphosphate + Isopentenyl diphosphate → all-trans-Octaprenyl diphosphate + Diphosphate | cytoplasm | 2.5.1.90 | - | -
IPDPS2: isopentenyl-diphosphateNAD(P)+ oxidoreductase | 1-hydroxy-2-methyl-2-(E)-butenyl 4-diphosphate + H+ + NADPH → H2O + Isopentenyl diphosphate + NADP+ | cytoplasm | 1.17.1.2 | ERR2221389.contigs.RAST.CDS.1786 or ERR2221389.contigs.RAST.CDS.1785 | -

Genes: ERR2221389.contigs.RAST.CDS.829, ERR2221389.contigs.RAST.CDS.1785, ERR2221389.contigs.RAST.CDS.1786, ERR2221389.contigs.RAST.CDS.3256, ERR2221389.contigs.RAST.CDS.2865, ERR2221389.contigs.RAST.CDS.5772, ERR2221389.contigs.RAST.CDS.1148, ERR2221389.contigs.RAST.CDS.679, ERR2221389.contigs.RAST.CDS.1294